Organism: Panicum virgatum
Source: SwitchgrassCyc enzyme list, placed on PMN pathways by enzyme name (computationally predicted pathway/genome database)

Reactions in order:
1. delphinidin-3-O-β-D-glucoside + malonyl-CoA => delphinidin 3-O-(6''-O-malonyl)-β-glucoside + coenzyme A (EC 2.3.1.171)
   enzyme: delphinidin 3-O-glucoside 6\"-O-malonyltransferase, encoded by Pavir.9KG163500
2. UDP-α-D-glucose + delphinidin 3-O-(6''-O-malonyl)-β-glucoside => delphinidin-3-O-(6''-O-malonyl)-β-glucoside-3'-O-β-glucoside + UDP + H+ (EC 2.4.1.249)
   no enzyme is linked to this step in the database
3. UDP-α-D-glucose + delphinidin-3-O-(6''-O-malonyl)-β-glucoside-3'-O-β-glucoside => ternatin C5 + UDP + H+ (EC 2.4.1.249)
   no enzyme is linked to this step in the database

Genes (1): Pavir.9KG163500

This is the pathway ternatin C5 biosynthesis

Identifier: PWY-5295
Pathway class: Anthocyanin Biosynthesis
Linked pathways: delphinidin-3-O-β-D-glucoside -> anthocyanin biosynthesis (delphinidin 3-O-glucoside)
Expected taxonomic range: Magnoliopsida
Expected taxonomic range: Magnoliopsida
References: PMID 8991946, 12482461, 9834153, 14568080, 8588867, 16887235, 12481098, 12857844

Summary (from the reference record of this pathway):
General background: Ternatins are a group of 15 polyacetylated delphinidin glucosides that confer blue color to the petals of butterfly pea (Clitoria ternatea). The general structure of ternatins consists of malonylated delphinidin 3,3',5'-triglucosides having 3',5'-side chains with alternating D-glucose and p-coumaric acid units of varying lengths [PMID 8991946] [PMID 12482461]. Ternatins are categorized into three major groups, the A, B and D series that are characterized by either two D-glucose attached to the 3' and 5' position of the B-ring (A-series), a D-glucose and an acylated (p-coumaric acid) glucose chain (B-series) or two acylated glucose units (D-series) affixed to this position [PMID 9834153]. The variation of flower color depends on the chemical composition of the involved anthocyanins. Blue flower color changes to red-purple flowers in the Labiatae (compare shisonin biosynthesis, salvianin biosynthesis) when the backbone structure (peonidin to pelargonidin) and the length of acylated glucoside chains change. Similar to this blue flower color of butterfly-pea changes to other hues, such as mauve and white because of the lack of ternatins that contain acylated glucose units and an overall decreased content of anthocyanins [PMID 14568080]. There is some confusion in the literature with regard to the general compound name since ternatin is also commonly used to refer to a flavone (ternatin) that has been isolated from Egletes viscosa of the sunflower family [PMID 8588867] in contrast to the same named anthocyanidin compound (this pathway) isolated from species of the bean family. Ternatins are usually very stable in aqueous solutions. Because of this stability the flower pigment is traditionally utilized in Southeast Asia as food colorant [PMID 9834153] [PMID 8991946]. About the pathway: The simplest ternatin is ternatin C5 (this pathway) that is the starting point for the formation of the most complex ternatin, i.e. ternatin A1 and its intermediates. Ternatin A1 is formed through a series of acylation (four steps) and glucosylation (four steps) starting with the acylation with p-coumaric acid of ternatin C5 [PMID 9834153]. However, the actual sequence and corresponding enzymes of this pathway remain to be characterized. It has been proposed that the biosynthesis of ternatin C5 may occur by acylation with malonic acid of preternatin C5. Preternatins are triglucosylated delphinidins bearing no alphatic or aromatic acyl groups [PMID 9834153]. However, it could be shown that the malonation of delphinidin 3-O-glucoside catalyzed by the anthocyanidin 3-O-glucoside-6''-O-malonyltransferase (3MAT) precedes the 3' and 5'-O-glucosylation of the B-ring [PMID 16887235]. Other 3MAT's isolated from species of the Compositae [PMID 12481098] have been shown to have high affinities for delphinidin 3-O-glucoside although their malonylated products are not found in this species. The characteristic glucosylation pattern of ternatins, the 3,3',5'-triglucosylated delphinidin is formed by the catalytic activity of 3' and 5'-position specific glucosyltransferases thought to be involved in the early biosynthetic pathway of ternatins following the 6''-O-malonysation of the delphinidin 3-O-glucoside. A 3'-O-specific glucosyltransferase has also been isolated from Gentiana [PMID 12857844] involved in the formation of gentiodelphin that differs from ternatin e.g. by attached caffeic acid units instead of p-coumaric acid units.
